Protein glycosylation in Arabidopsis lyrata subsp. lyrata

Class: Protein modification. Proteins placed by automatic annotation (unreviewed entries).

Member: alpha-1,3-mannosyl-glycoprotein 2-beta-N-acetylglucosaminyltransferase (EC 2.4.1.101). Genes: ARALYDRAFT_660352 (D7LY86), ARALYDRAFT_912565 (D7MA18), ARALYDRAFT_490588 (D7MEX4)
  N(4)-(alpha-D-Man-(1->3)-[alpha-D-Man-(1->3)-[alpha-D-Man-(1->6)]-alpha-D-Man-(1->6)]-beta-D-Man-(1->4)-beta-D-GlcNAc-(1->4)-beta-D-GlcNAc)-L-asparaginyl-[protein] (N-glucan mannose isomer 5A1,2) + UDP-N-acetyl-alpha-D-glucosamine = N(4)-{beta-D-GlcNAc-(1->2)-alpha-D-Man-(1->3)-[alpha-D-Man-(1->3)-[alpha-D-Man-(1->6)]-alpha-D-Man-(1->6)]-beta-D-Man-(1->4)-beta-D-GlcNAc-(1->4)-beta-D-GlcNAc}-L-asparaginyl-[protein] + UDP + H(+) [RHEA:11456]
Member: alpha-1,6-mannosyl-glycoprotein 2-beta-N-acetylglucosaminyltransferase (EC 2.4.1.143). Genes: ARALYDRAFT_480143 (D7L8N5)
  an N(4)-{beta-D-GlcNAc-(1->2)-alpha-D-Man-(1->3)-[alpha-D-Man-(1->6)]-beta-D-Man-(1->4)-beta-D-GlcNAc-(1->4)-beta-D-GlcNAc}-L-asparaginyl-[protein] + UDP-N-acetyl-alpha-D-glucosamine = N(4)-{beta-D-GlcNAc-(1->2)-alpha-D-Man-(1->3)-[beta-D-GlcNAc-(1->2)-alpha-D-Man-(1->6)]-beta-D-Man-(1->4)-beta-D-GlcNAc-(1->4)-beta-D-GlcNAc}-L-asparaginyl-[protein] + UDP + H(+) [RHEA:12941]
Member: UDP-N-acetylglucosamine--dolichyl-phosphate N-acetylglucosaminephosphotransferase (EC 2.7.8.15). Genes: ARALYDRAFT_483226 (D7LH78)
  a di-trans,poly-cis-dolichyl phosphate + UDP-N-acetyl-alpha-D-glucosamine = an N-acetyl-alpha-D-glucosaminyl-diphospho-di-trans,poly-cis-dolichol + UMP [RHEA:13289]
Member: dolichyl-phosphate beta-D-mannosyltransferase (EC 2.4.1.83). Genes: ARALYDRAFT_889509 (D7KJ31)
  a di-trans,poly-cis-dolichyl phosphate + GDP-alpha-D-mannose = a di-trans,poly-cis-dolichyl beta-D-mannosyl phosphate + GDP [RHEA:21184]
Member: dolichyl-diphosphooligosaccharide--protein glycotransferase (EC 2.4.99.18). Genes: ARALYDRAFT_891007 (D7KJE9), ARALYDRAFT_488863 (D7LZA7)
  a di-trans,poly-cis-dolichyl diphosphooligosaccharide + L-asparaginyl-[protein] = N(4)-(oligosaccharide-(1->4)-N-acetyl-beta-D-glucosaminyl-(1->4)-N-acetyl-beta-D-glucosaminyl)-L-asparaginyl-[protein] + a di-trans,poly-cis-dolichyl diphosphate + H(+) [RHEA:22980]
Member: GDP-Man:Man1GlcNAc2-PP-dolichol alpha-1,3-mannosyltransferase (EC 2.4.1.132); GDP-Man:Man2GlcNAc2-PP-dolichol alpha-1,6-mannosyltransferase (EC 2.4.1.257). Genes: ARALYDRAFT_477043 (D7KVV1)
  a beta-D-Man-(1->4)-beta-D-GlcNAc-(1->4)-alpha-D-GlcNAc-diphospho-di-trans,poly-cis-dolichol + GDP-alpha-D-mannose = an alpha-D-Man-(1->3)-beta-D-Man-(1->4)-beta-D-GlcNAc-(1->4)-alpha-D-GlcNAc-diphospho-di-trans,poly-cis-dolichol + GDP + H(+) [RHEA:29515]
  an alpha-D-Man-(1->3)-beta-D-Man-(1->4)-beta-D-GlcNAc-(1->4)-alpha-D-GlcNAc-diphospho-di-trans,poly-cis-dolichol + GDP-alpha-D-mannose = an alpha-D-Man-(1->3)-[alpha-D-Man-(1->6)]-beta-D-Man-(1->4)-beta-D-GlcNAc-(1->4)-alpha-D-GlcNAc-diphospho-di-trans,poly-cis-dolichol + GDP + H(+) [RHEA:29519]
Member: GDP-Man:Man3GlcNAc2-PP-dolichol alpha-1,2-mannosyltransferase (EC 2.4.1.131). Genes: ARALYDRAFT_483065 (D7LEH1), ARALYDRAFT_497266 (D7MWE5)
  an alpha-D-Man-(1->3)-[alpha-D-Man-(1->6)]-beta-D-Man-(1->4)-beta-D-GlcNAc-(1->4)-alpha-D-GlcNAc-diphospho-di-trans,poly-cis-dolichol + 2 GDP-alpha-D-mannose = an alpha-D-Man-(1->2)-alpha-D-Man-(1->2)-alpha-D-Man-(1->3)-[alpha-D-Man-(1->6)]-beta-D-Man-(1->4)-beta-D-GlcNAc-(1->4)-alpha-D-GlcNAc-diphospho-di-trans,poly-cis-dolichol + 2 GDP + 2 H(+) [RHEA:29523]
Member: ditrans,polycis-polyprenyl diphosphate synthase [(2E,6E)-farnesyl diphosphate specific] (EC 2.5.1.87). Genes: ARALYDRAFT_678866 (D7KMI3)
  n isopentenyl diphosphate + (2E,6E)-farnesyl diphosphate = a di-trans,poly-cis-polyprenyl diphosphate + n diphosphate [RHEA:53008]
Other members. Genes: ARALYDRAFT_314249 (D7KC20), ARALYDRAFT_311603 (D7KEC0), ARALYDRAFT_471892 (D7KEK0), ARALYDRAFT_891881 (D7KF09), ARALYDRAFT_891885 (D7KF12), ARALYDRAFT_890787 (D7KHH4), ARALYDRAFT_473475 (D7KIE0), ARALYDRAFT_313884 (D7KII7), ARALYDRAFT_474455 (D7KKG2), ARALYDRAFT_472435 (D7KKY8), ARALYDRAFT_678863 (D7KMI0), ARALYDRAFT_472691 (D7KPK5), ARALYDRAFT_891474 (D7KPV9), ARALYDRAFT_472719 (D7KQL3), ARALYDRAFT_316373 (D7KS10), ARALYDRAFT_895345 (D7KS52), ARALYDRAFT_476796 (D7KTS8), ARALYDRAFT_476947 (D7KUN0), ARALYDRAFT_894960 (D7KYS8), ARALYDRAFT_895045 (D7KZ85), ARALYDRAFT_896453 (D7L230), ARALYDRAFT_897766 (D7L3X5), ARALYDRAFT_477947 (D7L5I0), ARALYDRAFT_896880 (D7L6I0), ARALYDRAFT_480542 (D7L7L1), ARALYDRAFT_480651 (D7L9G1), ARALYDRAFT_479443 (D7L9X5), ARALYDRAFT_478494 (D7LAP1), ARALYDRAFT_901308 (D7LCP4), ARALYDRAFT_902296 (D7LEY5), ARALYDRAFT_481210 (D7LFA9), ACPT (ARALYDRAFT_481211, D7LFB0), ARALYDRAFT_669329 (D7LHX1), ARALYDRAFT_667866 (D7LK53), ARALYDRAFT_901160 (D7LKM6), ARALYDRAFT_903892 (D7LLP2), ARALYDRAFT_484088 (D7LLU9), ARALYDRAFT_907180 (D7LVP9), ARALYDRAFT_490202 (D7M2L5), ARALYDRAFT_910954 (D7M6X1), ARALYDRAFT_491522 (D7MAR5), ARALYDRAFT_492104 (D7MEK9), ARALYDRAFT_492772 (D7MFE7), ARALYDRAFT_658019 (D7MFF7), ARALYDRAFT_494131 (D7MJY5), ARALYDRAFT_496442 (D7MMC7), ARALYDRAFT_920056 (D7MME2), ARALYDRAFT_918927 (D7MNA5), ARALYDRAFT_496002 (D7MQH3), ARALYDRAFT_496003 (D7MQH4), ARALYDRAFT_919084 (D7MQH5), ARALYDRAFT_495407 (D7MSX5), ARALYDRAFT_496196 (D7MTV0)
